Glyoxylate and dicarboxylate metabolism - Mucilaginibacter sediminis
KEGG pathway msew00630
Organism: Mucilaginibacter sediminis (Prokaryotes > Bacteria > Bacteroidota > Mucilaginibacter)
Projected from a reference pathway through KEGG orthologs, so not all of it need apply to this organism.
Only part of this genome's gene assignments is listed here.
Class: Metabolism > Carbohydrate metabolism

Reactions
  Glycine => Ammonia. Glycine + Tetrahydrofolate + NAD+ <=> 5,10-Methylenetetrahydrofolate + Ammonia + CO2 + NADH + H+ (R01221, EC 1.4.1.27). Catalysed by dihydrolipoyl dehydrogenase: lpdA (ACFGVS_15295), lpdA (ACFGVS_28500); glycine cleavage system T protein (aminomethyltransferase): gcvT (ACFGVS_19635).
  Acetate => Acetyl-CoA. ATP + Acetate + CoA <=> AMP + Diphosphate + Acetyl-CoA (R00235, EC 6.2.1.1). Catalysed by acetyl-CoA synthetase: acs (ACFGVS_24065).
